# RNA processing > RNA splicing > spliceosome assembly/disassembly > RNA helicase activities > Prp5 RNA helicase

Organism: Galdieria sulphuraria
Source: MapMan bin assignment (Mercator4 X4, Ensembl Plants 39)

Genes assigned to this bin (1):
- Gasu_42360 (ATP-dependent RNA helicase)

Identifier: 16.4.7.1.2
Parent bin: RNA processing > RNA splicing > spliceosome assembly/disassembly > RNA helicase activities
